# Protein modification > phosphorylation > TKL protein kinase superfamily > MLK protein kinase families > protein kinase (MLK-PP2C)

Organism: Fragaria vesca
Source: MapMan bin assignment (PLAZA 5.0)

Genes assigned to this bin (1):
- FvH4_2g18940

Identifier: 18.4.1.31.3
Parent bin: Protein modification > phosphorylation > TKL protein kinase superfamily > MLK protein kinase families
